# Valine, leucine and isoleucine biosynthesis - Deinococcus soli (ex Cha et al. 2016)
KEGG pathway dch00290
Organism: Deinococcus soli (ex Cha et al. 2016) (Prokaryotes > Bacteria > Deinococcota > Deinococcus)
The steps and any description are KEGG's general ones. This genome's genes are matched to them by orthology.
Only part of this genome's gene assignments is listed here.
Class: Metabolism > Amino acid metabolism

## Leucine biosynthesis, 2-oxoisovalerate => 2-oxoisocaproate (module M00432, complete in this genome)
1) 3-Methyl-2-oxobutanoic acid + Acetyl-CoA => alpha-Isopropylmalate. alpha-Isopropylmalate + CoA <=> Acetyl-CoA + 3-Methyl-2-oxobutanoic acid + H2O (R01213, EC 2.3.3.13). Catalysed by 2-isopropylmalate synthase: SY84_00645.
2) alpha-Isopropylmalate <=> (2R,3S)-3-Isopropylmalate. alpha-Isopropylmalate <=> 2-Isopropylmaleate + H2O (R03968, EC 4.2.1.33). Catalysed by 3-isopropylmalate/(R)-2-methylmalate dehydratase large subunit: SY84_03220; 3-isopropylmalate/(R)-2-methylmalate dehydratase small subunit: SY84_03200. Then: (2R,3S)-3-Isopropylmalate <=> 2-Isopropylmaleate + H2O (R04001, EC 4.2.1.33). Catalysed by 3-isopropylmalate/(R)-2-methylmalate dehydratase large subunit: SY84_03220; 3-isopropylmalate/(R)-2-methylmalate dehydratase small subunit: SY84_03200.
3) (2R,3S)-3-Isopropylmalate => 4-Methyl-2-oxopentanoate. (2R,3S)-3-Isopropylmalate + NAD+ <=> (2S)-2-Isopropyl-3-oxosuccinate + NADH + H+ (R04426, EC 1.1.1.85). Catalysed by 3-isopropylmalate dehydrogenase: SY84_03195. Then: 4-Methyl-2-oxopentanoate + CO2 <=> (2S)-2-Isopropyl-3-oxosuccinate (R01652). Non-enzymatic.

## Valine/isoleucine biosynthesis, pyruvate => valine / 2-oxobutanoate => isoleucine (module M00019, partly present)
1) Pyruvate => (S)-2-Acetolactate. (S)-2-Acetolactate + CO2 <=> 2 Pyruvate (R00226, EC 2.2.1.6). Catalysed by acetolactate synthase I/II/III large subunit: SY84_01285; acetolactate synthase I/III small subunit: SY84_01280.
2) (S)-2-Acetolactate <=> 3-Hydroxy-3-methyl-2-oxobutanoic acid (R05071, EC 1.1.1.86). Catalysed by ketol-acid reductoisomerase: SY84_01275.
3) 3-Hydroxy-3-methyl-2-oxobutanoic acid <=> (R)-2,3-Dihydroxy-3-methylbutanoate. (R)-2,3-Dihydroxy-3-methylbutanoate + NADP+ <=> 3-Hydroxy-3-methyl-2-oxobutanoic acid + NADPH + H+ (R04440, EC 1.1.1.86). Catalysed by ketol-acid reductoisomerase: SY84_01275.
- Alternative to steps 2-3: (S)-2-Acetolactate => (R)-2,3-Dihydroxy-3-methylbutanoate. (R)-2,3-Dihydroxy-3-methylbutanoate + NADP+ <=> (S)-2-Acetolactate + NADPH + H+ (R04439, EC 1.1.1.86). Catalysed by ketol-acid reductoisomerase: SY84_01275.
4) (R)-2,3-Dihydroxy-3-methylbutanoate => 3-Methyl-2-oxobutanoic acid. Reaction R04441.
5) 3-Methyl-2-oxobutanoic acid => L-Valine. L-Valine + 2-Oxoglutarate <=> 3-Methyl-2-oxobutanoic acid + L-Glutamate (R01214, EC 2.6.1.42). Catalysed by branched-chain amino acid aminotransferase: SY84_04125.
6) New starting compound: 2-Oxobutanoate => (S)-2-Aceto-2-hydroxybutanoate. Pyruvate + 2-Oxobutanoate <=> (S)-2-Aceto-2-hydroxybutanoate + CO2 (R08648, EC 2.2.1.6). Catalysed by acetolactate synthase I/II/III large subunit: SY84_01285; acetolactate synthase I/III small subunit: SY84_01280.
7) (S)-2-Aceto-2-hydroxybutanoate <=> (R)-3-Hydroxy-3-methyl-2-oxopentanoate (R05069, EC 1.1.1.86). Catalysed by ketol-acid reductoisomerase: SY84_01275.
8) (R)-3-Hydroxy-3-methyl-2-oxopentanoate <=> (R)-2,3-Dihydroxy-3-methylpentanoate. (R)-2,3-Dihydroxy-3-methylpentanoate + NADP+ <=> (R)-3-Hydroxy-3-methyl-2-oxopentanoate + NADPH + H+ (R05068, EC 1.1.1.86). Catalysed by ketol-acid reductoisomerase: SY84_01275.
9) (R)-2,3-Dihydroxy-3-methylpentanoate => (S)-3-Methyl-2-oxopentanoic acid. Reaction R05070.
10) (S)-3-Methyl-2-oxopentanoic acid => L-Isoleucine. L-Isoleucine + 2-Oxoglutarate <=> (S)-3-Methyl-2-oxopentanoic acid + L-Glutamate (R02199, EC 2.6.1.42). Catalysed by branched-chain amino acid aminotransferase: SY84_04125.

## Isoleucine biosynthesis, pyruvate => 2-oxobutanoate (module M00535, partly present)
1) Pyruvate => (R)-2-Methylmalate. Reaction R07399.
2) (R)-2-Methylmalate => 2-Methylmaleate. (R)-2-Methylmalate <=> 2-Methylmaleate + H2O (R03896, EC 4.2.1.35). Catalysed by 3-isopropylmalate/(R)-2-methylmalate dehydratase large subunit: SY84_03220; 3-isopropylmalate/(R)-2-methylmalate dehydratase small subunit: SY84_03200.
3) 2-Methylmaleate => D-erythro-3-Methylmalate. 2-Methylmaleate + H2O <=> D-erythro-3-Methylmalate (R03898, EC 4.2.1.35). Catalysed by 3-isopropylmalate/(R)-2-methylmalate dehydratase large subunit: SY84_03220; 3-isopropylmalate/(R)-2-methylmalate dehydratase small subunit: SY84_03200.
4) D-erythro-3-Methylmalate => 2-Oxobutanoate. 2-Oxobutanoate + CO2 + NADH + H+ <=> D-erythro-3-Methylmalate + NAD+ (R00994, EC 1.1.1.85). Catalysed by 3-isopropylmalate dehydrogenase: SY84_03195.

## Further reactions
- L-Threonine => 2-Oxobutanoate. L-Threonine <=> 2-Oxobutanoate + Ammonia (R00996, EC 4.3.1.19). Catalysed by threonine dehydratase: SY84_09550.
- 3-Methyl-2-oxobutanoic acid => L-Valine. L-Valine + H2O + NAD+ <=> 3-Methyl-2-oxobutanoic acid + Ammonia + NADH + H+ (R01434, EC 1.4.1.9). Catalysed by leucine dehydrogenase: SY84_09160.
- (S)-3-Methyl-2-oxopentanoic acid => L-Isoleucine. L-Isoleucine + NAD+ + H2O <=> (S)-3-Methyl-2-oxopentanoic acid + Ammonia + NADH + H+ (R02196, EC 1.4.1.9). Catalysed by leucine dehydrogenase: SY84_09160.
- L-Leucine <=> 4-Methyl-2-oxopentanoate. L-Leucine + H2O + NAD+ <=> 4-Methyl-2-oxopentanoate + Ammonia + NADH + H+ (R01088, EC 1.4.1.9). Catalysed by leucine dehydrogenase: SY84_09160.
- L-Leucine <=> 4-Methyl-2-oxopentanoate. L-Leucine + 2-Oxoglutarate <=> 4-Methyl-2-oxopentanoate + L-Glutamate (R01090, EC 2.6.1.42). Catalysed by branched-chain amino acid aminotransferase: SY84_04125.

## Modules complete in this genome
- Leucine biosynthesis, 2-oxoisovalerate => 2-oxoisocaproate (M00432)
